Abscisate biosynthesis in Thalictrum thalictroides

Class: Plant hormone biosynthesis. Proteins placed by automatic annotation (unreviewed entries).

Member: zeaxanthin epoxidase (EC 1.14.15.21). Genes: FRX31_022577 (A0A7J6VUE1)
  all-trans-zeaxanthin + 4 reduced [2Fe-2S]-[ferredoxin] + 2 O2 + 4 H(+) = all-trans-violaxanthin + 4 oxidized [2Fe-2S]-[ferredoxin] + 2 H2O [RHEA:32443]
